S-adenosyl-L-methionine biosynthesis in Mucilaginibacter arboris

Class: Amino-acid biosynthesis. Proteins placed by automatic annotation (unreviewed entries).

Sub-pathway: S-adenosyl-L-methionine from L-methionine
Step 1 of 1: methionine adenosyltransferase (EC 2.5.1.6). Genes: metK (GO621_00635, A0A7K1SRU0)
  L-methionine + ATP + H2O = S-adenosyl-L-methionine + phosphate + diphosphate [RHEA:21080]
